Lysine degradation in Blochmannia floridanus
Subsystem of Path2Models BMID000000140346, a genome-scale metabolic model of Blochmannia floridanus. It holds 2 reactions and 2 genes.
The model assigns no subsystems; reactions are grouped by the KEGG pathway of their KEGG reaction, so a group may be only a fragment of its pathway. Arrows are two-way because the pipeline did not curate directions.

- 2 H(+) + 2-oxoadipate(2-) + Enzyme N6-(lipoyl)lysine ⇌ CO(2) + [Dihydrolipoyllysine-residue succinyltransferase] S-glutaryldihydrolipoyllysine in the intracellular. 2-Oxoadipate:lipoamde 2-oxidoreductase(decarboxylating and acceptor-succinylating) (EC 1.2.4.2), encoded by Bfl331. KEGG R01940.
- dihydrolipoylprotein + glutaryl-CoA(5-) ⇌ CoA + [Dihydrolipoyllysine-residue succinyltransferase] S-glutaryldihydrolipoyllysine in the intracellular. Glutaryl-CoA:dihydrolipoamide S-succinyltransferase (EC 2.3.1.61), encoded by Bfl332. KEGG R02571.